Organism: Ectopseudomonas oleovorans. Proteins placed by automatic annotation (unreviewed entries).

Sub-pathway: precorrin-2 from uroporphyrinogen III
Step 1 of 1: uroporphyrinogen-III C-methyltransferase (EC 2.1.1.107); sirohydrochlorin ferrochelatase (EC 4.99.1.4); precorrin-2 dehydrogenase (EC 1.3.1.76). Genes: cobA (DBO86_05250, A0A061CRN5)
  uroporphyrinogen III + 2 S-adenosyl-L-methionine = precorrin-2 + 2 S-adenosyl-L-homocysteine + H(+) [RHEA:32459]
  siroheme + 2 H(+) = sirohydrochlorin + Fe(2+) [RHEA:24360]
  precorrin-2 + NAD(+) = sirohydrochlorin + NADH + 2 H(+) [RHEA:15613]

Not placed at a step:
Other members. Genes: cobA (DBO86_04725, A0A061CTZ8)

Pathway: siroheme biosynthesis (porphyrin-containing compound metabolism) in Ectopseudomonas oleovorans.
